Organism: Bryocella elongata. Proteins placed by automatic annotation (unreviewed entries).

Member: ethanolamine ammonia-lyase (EC 4.3.1.7). Genes: eutC (SAMN05421819_3882, A0A1H6BNK0), eutB (SAMN05421819_3881, A0A1H6BNL4)
  ethanolamine = acetaldehyde + NH4(+) [RHEA:15313]

Pathway: ethanolamine degradation (amine and polyamine degradation) in Bryocella elongata.
